Protoporphyrin-IX biosynthesis in Motiliproteus coralliicola

Class: Porphyrin-containing compound metabolism. Proteins placed by automatic annotation (unreviewed entries).

Sub-pathway: 5-aminolevulinate from L-glutamyl-tRNA(Glu)
Step 1 of 2: glutamyl-tRNA reductase (EC 1.2.1.70). Genes: hemA (DV711_18675, A0A369WBP3)
  (S)-4-amino-5-oxopentanoate + tRNA(Glu) + NADP(+) = L-glutamyl-tRNA(Glu) + NADPH + H(+) [RHEA:12344]
Step 2 of 2: glutamate-1-semialdehyde 2,1-aminomutase (EC 5.4.3.8). Genes: hemL (DV711_18005, A0A369W7N4)
  (S)-4-amino-5-oxopentanoate = 5-aminolevulinate [RHEA:14265]

Sub-pathway: coproporphyrinogen-III from 5-aminolevulinate
Step 1 of 4: porphobilinogen synthase (EC 4.2.1.24). Genes: DV711_18020 (A0A369W9N7)
  2 5-aminolevulinate = porphobilinogen + 2 H2O + H(+) [RHEA:24064]
Step 2 of 4: hydroxymethylbilane synthase (EC 2.5.1.61). Genes: hemC (DV711_19030, A0A369W865)
  4 porphobilinogen + H2O = hydroxymethylbilane + 4 NH4(+) [RHEA:13185]
Step 3 of 4: uroporphyrinogen-III synthase (EC 4.2.1.75). Genes: DV711_19035 (A0A369WA43)
  hydroxymethylbilane = uroporphyrinogen III + H2O [RHEA:18965]
Step 4 of 4: uroporphyrinogen decarboxylase (EC 4.1.1.37). Genes: hemE (DV711_16055, A0A369WBB3)
  uroporphyrinogen III + 4 H(+) = coproporphyrinogen III + 4 CO2 [RHEA:19865]

Sub-pathway: protoporphyrinogen-IX from coproporphyrinogen-III (AdoMet route)
Step 1 of 1: coproporphyrinogen dehydrogenase (EC 1.3.98.3). Genes: hemN (DV711_01515, A0A369WXR0)
  coproporphyrinogen III + 2 S-adenosyl-L-methionine = protoporphyrinogen IX + 2 5'-deoxyadenosine + 2 L-methionine + 2 CO2 [RHEA:15425]

Sub-pathway: protoporphyrinogen-IX from coproporphyrinogen-III (O2 route)
Step 1 of 1: coproporphyrinogen oxidase (EC 1.3.3.3). Genes: hemF (DV711_14290, A0A369WDT7)
  coproporphyrinogen III + O2 + 2 H(+) = protoporphyrinogen IX + 2 CO2 + 2 H2O [RHEA:18257]
